EMBL GEMs Pseudonocardia autotrophica DSM 535: Membrane Lipid Metabolism
Organism: Pseudonocardia autotrophica DSM 535
50 reactions and 40 genes.
The model file names no subsystems; reactions are grouped by the subsystem or pathway that their identifiers have in BiGG, VMH, KEGG or MetaCyc, so a group may be only a fragment of its pathway.

1. Acyl-CoA dehydrogenase (butanoyl-CoA), EC 1.3.99.3
   Butanoyl-CoA + FAD <-> Crotonoyl-CoA + FADH2  (cytosol)
   Genes: WP_085910762.1 or WP_085910846.1 or WP_085911739.1 or WP_085911761.1 or WP_085914254.1 or WP_085914888.1 or WP_085915117.1 or WP_085915513.1 or WP_085916872.1

2. 3-hydroxyacyl-CoA dehydratase (3-hydroxybutanoyl-CoA), EC 4.2.1.55
   (S)-3-Hydroxybutanoyl-CoA <-> Crotonoyl-CoA + H2O  (cytosol)
   Genes: WP_085910532.1 or WP_085910669.1 or WP_085910817.1 or WP_085913159.1 or WP_085914019.1 or WP_085914652.1 or WP_085915025.1 or WP_085915103.1 or WP_085915158.1 or WP_085915832.1

3. Acyl-CoA dehydrogenase (hexanoyl-CoA), EC 1.3.99.3
   FAD + Hexanoyl-CoA (n-C6:0CoA) <-> FADH2 + Trans-Hex-2-enoyl-CoA  (cytosol)
   Genes: WP_085910762.1 or WP_085910846.1 or WP_085911739.1 or WP_085911761.1 or WP_085914254.1 or WP_085914888.1 or WP_085915117.1 or WP_085915513.1 or WP_085916872.1

4. 3-hydroxyacyl-CoA dehydratase (3-hydroxyhexanoyl-CoA), EC 4.2.1.74
   (S)-3-Hydroxyhexanoyl-CoA <-> H2O + Trans-Hex-2-enoyl-CoA  (cytosol)
   Genes: WP_085910532.1 or WP_085910669.1 or WP_085910817.1 or WP_085913159.1 or WP_085914019.1 or WP_085914652.1 or WP_085915025.1 or WP_085915103.1 or WP_085915122.1 or WP_085915158.1 or WP_085915832.1

5. Acyl-CoA dehydrogenase (octanoyl-CoA), EC 1.3.99.3
   FAD + Octanoyl-CoA (n-C8:0CoA) <-> FADH2 + Trans-Oct-2-enoyl-CoA  (cytosol)
   Genes: WP_085910762.1 or WP_085910846.1 or WP_085911739.1 or WP_085911761.1 or WP_085914254.1 or WP_085914888.1 or WP_085915117.1 or WP_085915513.1

6. 3-hydroxyacyl-CoA dehydratase (3-hydroxyoctanoyl-CoA), EC 4.2.1.74
   (S)-3-Hydroxyoctanoyl-CoA <-> H2O + Trans-Oct-2-enoyl-CoA  (cytosol)
   Genes: WP_085910532.1 or WP_085910669.1 or WP_085910817.1 or WP_085913159.1 or WP_085914019.1 or WP_085914652.1 or WP_085915025.1 or WP_085915103.1 or WP_085915122.1 or WP_085915158.1 or WP_085915832.1

7. Acyl-CoA dehydrogenase (dodecanoyl-CoA), EC 1.3.99.3
   Dodecanoyl-CoA (n-C12:0CoA) + FAD -> Trans-Dodec-2-enoyl-CoA + FADH2  (cytosol)
   Genes: WP_085910762.1 or WP_085910846.1 or WP_085911739.1 or WP_085911761.1 or WP_085914254.1 or WP_085914888.1 or WP_085915117.1 or WP_085915513.1

8. 3-hydroxyacyl-CoA dehydratase (3-hydroxydodecanoyl-CoA), EC 4.2.1.74
   (S)-3-Hydroxydodecanoyl-CoA <-> Trans-Dodec-2-enoyl-CoA + H2O  (cytosol)
   Genes: WP_085910532.1 or WP_085910669.1 or WP_085910817.1 or WP_085913159.1 or WP_085914019.1 or WP_085914652.1 or WP_085915025.1 or WP_085915103.1 or WP_085915158.1 or WP_085915832.1

9. Acyl-CoA dehydrogenase (tetradecanoyl-CoA), EC 1.3.99.3
   FAD + Tetradecanoyl-CoA (n-C14:0CoA) <-> FADH2 + Trans-Tetradec-2-enoyl-CoA  (cytosol)
   Genes: WP_085910762.1 or WP_085910846.1 or WP_085911739.1 or WP_085911761.1 or WP_085914254.1 or WP_085914888.1 or WP_085915117.1 or WP_085915513.1

10. 3-cis-2-trans-enoyl-CoA isomerase, EC 5.3.3.8
   Tetradecenoyl-CoA (n-C14:1CoA) <-> Trans-Tetradec-2-enoyl-CoA  (cytosol)
   Genes: WP_085910669.1 or WP_085910817.1 or WP_085913159.1 or WP_085914652.1 or WP_085915025.1 or WP_085915103.1 or WP_085915158.1 or WP_085915832.1

11. 3-hydroxyacyl-CoA dehydratase (3-hydroxytetradecanoyl-CoA), EC 4.2.1.74
   (S)-3-Hydroxytetradecanoyl-CoA <-> H2O + Trans-Tetradec-2-enoyl-CoA  (cytosol)
   Genes: WP_085910532.1 or WP_085910669.1 or WP_085910817.1 or WP_085913159.1 or WP_085914019.1 or WP_085914652.1 or WP_085915025.1 or WP_085915103.1 or WP_085915122.1 or WP_085915158.1 or WP_085915832.1

12. Acyl-CoA dehydrogenase (octadecanoyl-CoA)
   FAD + Stearoyl-CoA (n-C18:0CoA) <-> FADH2 + Trans-Octadec-2-enoyl-CoA  (cytosol)
   Genes: WP_085910762.1 or WP_085910846.1 or WP_085911739.1 or WP_085911761.1 or WP_085914254.1 or WP_085914888.1 or WP_085915117.1 or WP_085915513.1

13. 3-cis-2-trans-enoyl-CoA isomerase, EC 5.3.3.8
   Octadecenoyl-CoA (n-C18:1CoA) <-> Trans-Octadec-2-enoyl-CoA  (cytosol)
   Genes: WP_085910669.1 or WP_085910817.1 or WP_085913159.1 or WP_085914652.1 or WP_085915025.1 or WP_085915103.1 or WP_085915158.1 or WP_085915832.1

14. 3-hydroxyacyl-CoA dehydratase (3-hydroxyoctadecanoyl-CoA), EC 4.2.1.134
   (S)-3-Hydroxyoctadecanoyl-CoA <-> H2O + Trans-Octadec-2-enoyl-CoA  (cytosol)
   Genes: WP_085910669.1 or WP_085910817.1 or WP_085913159.1 or WP_085914019.1 or WP_085914652.1 or WP_085915025.1 or WP_085915103.1 or WP_085915158.1 or WP_085915832.1

15. 3-cis-2-trans-enoyl-CoA isomerase, EC 5.3.3.8
   Hexadecenoyl-CoA (n-C16:1CoA) <-> Trans-Hexadec-2-enoyl-CoA  (cytosol)
   Genes: WP_085910669.1 or WP_085910817.1 or WP_085913159.1 or WP_085914652.1 or WP_085915025.1 or WP_085915103.1 or WP_085915158.1 or WP_085915832.1

16. Acyl-CoA dehydrogenase (hexadecanoyl-CoA), EC 1.3.99.3
   FAD + Palmitoyl-CoA (n-C16:0CoA) <-> FADH2 + Trans-Hexadec-2-enoyl-CoA  (cytosol)
   Genes: WP_085910762.1 or WP_085910846.1 or WP_085911739.1 or WP_085911761.1 or WP_085914254.1 or WP_085914888.1 or WP_085915117.1 or WP_085915513.1

17. 3-hydroxyacyl-CoA dehydratase (3-hydroxyhexadecanoyl-CoA), EC 4.2.1.74
   (S)-3-Hydroxyhexadecanoyl-CoA <-> H2O + Trans-Hexadec-2-enoyl-CoA  (cytosol)
   Genes: WP_085910532.1 or WP_085910669.1 or WP_085910817.1 or WP_085913159.1 or WP_085914019.1 or WP_085914652.1 or WP_085915025.1 or WP_085915103.1 or WP_085915122.1 or WP_085915158.1 or WP_085915832.1

18. Acetyl-CoA C-acetyltransferase, EC 2.3.1.9
   2 Acetyl-CoA <-> Acetoacetyl-CoA + CoA  (cytosol)
   Genes: WP_085910727.1 or WP_085910800.1 or WP_085911575.1 or WP_085913286.1 or WP_085913324.1 or WP_085915127.1 or WP_085915923.1 or WP_085916322.1 or WP_085916861.1

19. 3-hydroxyacyl-CoA dehydrogenase (acetoacetyl-CoA), EC 1.1.1.35
   Acetoacetyl-CoA + H+ + NADH <-> (S)-3-Hydroxybutanoyl-CoA + NAD+  (cytosol)
   Genes: WP_085910796.1 or WP_085912208.1 or WP_085914019.1

20. 3-hydroxyacyl-CoA dehydrogenase (acetoacetyl-CoA), EC 1.1.1.35
   (S)-3-Hydroxybutanoyl-CoA + NAD+ -> Acetoacetyl-CoA + H+ + NADH  (cytosol)
   Genes: WP_085912166.1 or WP_085914019.1

21. 3-ketoacyl-CoA thiolase, EC 2.3.1.9
   Acetoacetyl-CoA + CoA -> 2 Acetyl-CoA  (cytosol)
   Genes: WP_085911575.1 or WP_085912167.1 or WP_085913324.1

22. Acetyl-CoA C-acyltransferase (butanoyl-CoA) (r), EC 2.3.1.9
   Acetyl-CoA + Butanoyl-CoA <-> 3-Oxohexanoyl-CoA + CoA  (cytosol)
   Genes: WP_085911575.1 or WP_085913286.1 or WP_085913324.1 or WP_085915127.1 or WP_085916861.1

23. 3-hydroxyacyl-CoA dehydrogenase (3-oxohexanoyl-CoA), EC 1.1.1.35
   3-Oxohexanoyl-CoA + H+ + NADH <-> (S)-3-Hydroxyhexanoyl-CoA + NAD+  (cytosol)
   Genes: WP_085910796.1 or WP_085912208.1 or WP_085914019.1

24. 3-hydroxyacyl-CoA dehydrogenase (3-oxohexanoyl-CoA), EC 1.1.1.35
   (S)-3-Hydroxyhexanoyl-CoA + NAD+ -> 3-Oxohexanoyl-CoA + H+ + NADH  (cytosol)
   Genes: WP_085912166.1 or WP_085914019.1

25. Acetyl-CoA C-acyltransferase (hexanoyl-CoA) (r), EC 2.3.1.9
   Acetyl-CoA + Hexanoyl-CoA (n-C6:0CoA) <-> 3-Oxooctanoyl-CoA + CoA  (cytosol)
   Genes: WP_085911575.1 or WP_085913286.1 or WP_085913324.1 or WP_085915127.1 or WP_085916861.1

26. 3-hydroxyacyl-CoA dehydrogenase (3-oxooctanoyl-CoA), EC 1.1.1.35
   3-Oxooctanoyl-CoA + H+ + NADH <-> (S)-3-Hydroxyoctanoyl-CoA + NAD+  (cytosol)
   Genes: WP_085910796.1 or WP_085912208.1 or WP_085914019.1

27. 3-hydroxyacyl-CoA dehydrogenase (3-oxooctanoyl-CoA), EC 1.1.1.35
   (S)-3-Hydroxyoctanoyl-CoA + NAD+ -> 3-Oxooctanoyl-CoA + H+ + NADH  (cytosol)
   Genes: WP_085912166.1 or WP_085914019.1

28. Acetyl-CoA C-acyltransferase (octanoyl-CoA) (r), EC 2.3.1.9
   Acetyl-CoA + Octanoyl-CoA (n-C8:0CoA) <-> 3-Oxodecanoyl-CoA + CoA  (cytosol)
   Genes: WP_085911575.1 or WP_085913286.1 or WP_085913324.1 or WP_085915127.1 or WP_085916861.1

29. 3-hydroxyacyl-CoA dehydrogenase (3-oxodecanoyl-CoA), EC 1.1.1.35
   3-Oxodecanoyl-CoA + H+ + NADH <-> (S)-3-Hydroxydecanoyl-CoA + NAD+  (cytosol)
   Genes: WP_085910796.1 or WP_085912208.1 or WP_085914019.1

30. 3-hydroxyacyl-CoA dehydratase (3-hydroxydecanoyl-CoA), EC 4.2.1.74
   (S)-3-Hydroxydecanoyl-CoA <-> Trans-Dec-2-enoyl-CoA + H2O  (cytosol)
   Genes: WP_085910532.1 or WP_085910669.1 or WP_085910817.1 or WP_085913159.1 or WP_085914019.1 or WP_085914652.1 or WP_085915025.1 or WP_085915103.1 or WP_085915122.1 or WP_085915158.1 or WP_085915832.1

31. Acyl-CoA dehydrogenase (decanoyl-CoA), EC 1.3.99.3
   Decanoyl-CoA (n-C10:0CoA) + FAD <-> Trans-Dec-2-enoyl-CoA + FADH2  (cytosol)
   Genes: WP_085910762.1 or WP_085910846.1 or WP_085911739.1 or WP_085911761.1 or WP_085914254.1 or WP_085914888.1 or WP_085915117.1 or WP_085915513.1

32. 3-hydroxyacyl-CoA dehydrogenase (3-oxodecanoyl-CoA), EC 1.1.1.35
   (S)-3-Hydroxydecanoyl-CoA + NAD+ -> 3-Oxodecanoyl-CoA + H+ + NADH  (cytosol)
   Genes: WP_085912166.1 or WP_085914019.1

33. Acetyl-CoA C-acyltransferase (dodecanoyl-CoA) (r), EC 2.3.1.9
   Acetyl-CoA + Dodecanoyl-CoA (n-C12:0CoA) <-> 3-Oxotetradecanoyl-CoA + CoA  (cytosol)
   Genes: WP_085911575.1 or WP_085913286.1 or WP_085913324.1 or WP_085915127.1 or WP_085916861.1

34. 3-hydroxyacyl-CoA dehydrogenase (3-oxotetradecanoyl-CoA), EC 1.1.1.35
   3-Oxotetradecanoyl-CoA + H+ + NADH <-> (S)-3-Hydroxytetradecanoyl-CoA + NAD+  (cytosol)
   Genes: WP_085910796.1 or WP_085912208.1 or WP_085914019.1

35. 3-hydroxyacyl-CoA dehydrogenase (3-oxotetradecanoyl-CoA), EC 1.1.1.35
   (S)-3-Hydroxytetradecanoyl-CoA + NAD+ -> 3-Oxotetradecanoyl-CoA + H+ + NADH  (cytosol)
   Genes: WP_085912166.1 or WP_085914019.1

36. Acetyl-CoA C-acyltransferase (tetradecanoyl-CoA) (r), EC 2.3.1.9
   Acetyl-CoA + Tetradecanoyl-CoA (n-C14:0CoA) <-> 3-Oxohexadecanoyl-CoA + CoA  (cytosol)
   Genes: WP_085911575.1 or WP_085913286.1 or WP_085913324.1 or WP_085915127.1 or WP_085916861.1

37. 3-hydroxyacyl-CoA dehydrogenase (3-oxohexadecanoyl-CoA), EC 1.1.1.35
   3-Oxohexadecanoyl-CoA + H+ + NADH <-> (S)-3-Hydroxyhexadecanoyl-CoA + NAD+  (cytosol)
   Genes: WP_085910796.1 or WP_085912208.1 or WP_085914019.1

38. 3-hydroxyacyl-CoA dehydrogenase (3-oxohexadecanoyl-CoA), EC 1.1.1.35
   (S)-3-Hydroxyhexadecanoyl-CoA + NAD+ -> 3-Oxohexadecanoyl-CoA + H+ + NADH  (cytosol)
   Genes: WP_085912166.1 or WP_085914019.1

39. Acetyl-CoA acyltransferase (hexadecanoyl-CoA), (r)
   3-Oxooctadecanoyl-CoA + CoA <-> Acetyl-CoA + Palmitoyl-CoA (n-C16:0CoA)  (cytosol)
   Genes: WP_085911575.1 or WP_085912167.1 or WP_085913286.1 or WP_085913324.1 or WP_085915127.1 or WP_085916861.1

40. Acetyl-CoA carboxylase, EC 6.4.1.2
   Acetyl-CoA + ATP + Bicarbonate -> ADP + H+ + Malonyl-CoA + Phosphate  (cytosol)
   Genes: WP_085912015.1 and WP_085914815.1

41. Malonyl-CoA-ACP transacylase, EC 2.3.1.86
   Acyl carrier protein + Malonyl-CoA <-> CoA + Malonyl-[acyl-carrier protein]  (cytosol)
   Genes: WP_085915276.1

42. Beta-ketoacyl-ACP synthase, EC 2.3.1.86
   Acetyl-ACP + H+ + Malonyl-[acyl-carrier protein] -> Acyl carrier protein + Acetoacetyl-ACP + CO2  (cytosol)
   Genes: WP_085915275.1

43. Acetyl-CoA ACP transacylase, EC 2.3.1.86
   Acyl carrier protein + Acetyl-CoA <-> Acetyl-ACP + CoA  (cytosol)
   Genes: WP_085911375.1 or WP_085915275.1 or WP_085915429.1 or (WP_010231572.1 and WP_085915429.1)

44. Beta-ketoacyl-ACP synthase (2), EC 2.3.1.180
   Acetyl-CoA + H+ + Malonyl-[acyl-carrier protein] -> Acetoacetyl-ACP + CO2 + CoA  (cytosol)
   Genes: WP_085915275.1 or WP_085915429.1

45. Malonyl-ACP decarboxylase, EC 4.1.1.87
   H+ + Malonyl-[acyl-carrier protein] -> Acetyl-ACP + CO2  (cytosol)
   Genes: WP_085915275.1

46. Acetyl-CoA C-acyltransferase (decanoyl-CoA) (r), EC 2.3.1.9
   3-Oxododecanoyl-CoA + CoA -> Acetyl-CoA + Decanoyl-CoA (n-C10:0CoA)  (cytosol)
   Genes: WP_085911575.1 or WP_085913286.1 or WP_085913324.1 or WP_085915127.1 or WP_085916861.1

47. 3-hydroxyacyl-CoA dehydrogenase (3-oxododecanoyl-CoA), EC 1.1.1.35
   3-Oxododecanoyl-CoA + H+ + NADH <-> (S)-3-Hydroxydodecanoyl-CoA + NAD+  (cytosol)
   Genes: WP_085910796.1 or WP_085912208.1 or WP_085914019.1

48. 3-hydroxyacyl-CoA dehydrogenase (3-oxododecanoyl-CoA), EC 1.1.1.35
   (S)-3-Hydroxydodecanoyl-CoA + NAD+ -> 3-Oxododecanoyl-CoA + H+ + NADH  (cytosol)
   Genes: WP_085912166.1 or WP_085914019.1

49. 3-hydroxyacyl-CoA dehydrogenase (3-oxooctadecanoyl-CoA), peroxisomal, EC 1.1.1.35
   3-Oxooctadecanoyl-CoA + H+ + NADH <-> (S)-3-Hydroxyoctadecanoyl-CoA + NAD+  (cytosol)
   Genes: WP_085910796.1 or WP_085912208.1 or WP_085914019.1

50. 3-hydroxyacyl-CoA dehydrogenase (3-oxooctadecanoyl-CoA), EC 1.1.1.35
   (S)-3-Hydroxyoctadecanoyl-CoA + NAD+ -> 3-Oxooctadecanoyl-CoA + H+ + NADH  (cytosol)
   Genes: WP_085914019.1

Genes: WP_085910727.1, WP_085910800.1, WP_085911575.1, WP_085913286.1, WP_085913324.1, WP_085915127.1, WP_085915923.1, WP_085916322.1, WP_085916861.1, WP_085912167.1, WP_085912015.1, WP_085914815.1, WP_085910762.1, WP_085910846.1, WP_085911739.1, WP_085911761.1, WP_085914254.1, WP_085914888.1, WP_085915117.1, WP_085915513.1, WP_085916872.1, WP_085911375.1, WP_085915275.1, WP_085915429.1, WP_010231572.1, WP_085910669.1, WP_085910817.1, WP_085913159.1, WP_085914652.1, WP_085915025.1, WP_085915103.1, WP_085915158.1, WP_085915832.1, WP_085910532.1, WP_085914019.1, WP_085915122.1, WP_085910796.1, WP_085912208.1, WP_085912166.1, WP_085915276.1